Oxalate degradation in Cupriavidus taiwanensis LMG 19424

Class: Metabolic intermediate degradation. Proteins placed by automatic annotation (unreviewed entries).

Sub-pathway: CO(2) and formate from oxalate
Step 1 of 2: formyl-CoA transferase (EC 2.8.3.16). Genes: frc (RALTA_B1509, B3RB29), frc (RALTA_B1515, B3RB35)
  formyl-CoA + oxalate = oxalyl-CoA + formate [RHEA:16545]
